A KEGG organism pathway
Organism: Pseudothermotoga lettingae (Prokaryotes > Bacteria > Thermotogota > Pseudothermotoga)
Derived from the reference map by orthology, which does not show that the pathway is active here.

[Reaction sequence 1]
1. Pantothenate => D-4'-Phosphopantothenate. ATP + Pantothenate <=> ADP + D-4'-Phosphopantothenate (R03018, EC 2.7.1.33). Catalysed by type III pantothenate kinase: Tlet_0771.
2. D-4'-Phosphopantothenate => (R)-4'-Phosphopantothenoyl-L-cysteine. CTP + D-4'-Phosphopantothenate + L-Cysteine <=> CMP + Diphosphate + (R)-4'-Phosphopantothenoyl-L-cysteine (R04231, EC 6.3.2.5). Catalysed by phosphopantothenoylcysteine decarboxylase / phosphopantothenate---cysteine ligase: Tlet_1626.
3. (R)-4'-Phosphopantothenoyl-L-cysteine => Pantetheine 4'-phosphate. (R)-4'-Phosphopantothenoyl-L-cysteine <=> Pantetheine 4'-phosphate + CO2 (R03269, EC 4.1.1.36). Catalysed by phosphopantothenoylcysteine decarboxylase / phosphopantothenate---cysteine ligase: Tlet_1626.
4. Pantetheine 4'-phosphate <=> Dephospho-CoA. ATP + Pantetheine 4'-phosphate <=> Diphosphate + Dephospho-CoA (R03035, EC 2.7.7.3). Catalysed by pantetheine-phosphate adenylyltransferase: Tlet_0458.
5. Dephospho-CoA => CoA. ATP + Dephospho-CoA <=> ADP + CoA (R00130, EC 2.7.1.24). Catalysed by dephospho-CoA kinase: Tlet_1662.

[Reaction sequence 2 (genes listed for only part of it)]
1. L-Valine <=> 3-Methyl-2-oxobutanoic acid. L-Valine + 2-Oxoglutarate <=> 3-Methyl-2-oxobutanoic acid + L-Glutamate (R01214, EC 2.6.1.42). Catalysed by branched-chain amino acid aminotransferase: Tlet_1058.
2. 3-Methyl-2-oxobutanoic acid => 2-Dehydropantoate. 5,10-Methylenetetrahydrofolate + 3-Methyl-2-oxobutanoic acid + H2O <=> Tetrahydrofolate + 2-Dehydropantoate (R01226, EC 2.1.2.11). Catalysed by 3-methyl-2-oxobutanoate hydroxymethyltransferase: Tlet_0415.
3. 2-Dehydropantoate <=> (R)-Pantoate. Reaction R02472. No gene is listed for this step.
4. New starting compound: L-Aspartate => beta-Alanine. L-Aspartate <=> beta-Alanine + CO2 (R00489, EC 4.1.1.11). Catalysed by aspartate 1-decarboxylase: Tlet_0872.
5. (R)-Pantoate + beta-Alanine => Pantothenate. ATP + (R)-Pantoate + beta-Alanine <=> AMP + Diphosphate + Pantothenate (R02473, EC 6.3.2.1). Catalysed by pantoate--beta-alanine ligase: Tlet_1666.

[Further reactions]
Pantetheine 4'-phosphate <=> Dephospho-CoA. Dephospho-CoA + H2O <=> Pantetheine 4'-phosphate + AMP (R03036, EC 3.6.1.9). Catalysed by nucleoside triphosphate diphosphatase: Tlet_0067.
Pantetheine => Pantetheine 4'-phosphate. ATP + Pantetheine <=> ADP + Pantetheine 4'-phosphate (R02971, EC 2.7.1.33). Catalysed by type III pantothenate kinase: Tlet_0771.
N-((R)-Pantothenoyl)-L-cysteine => (R)-4'-Phosphopantothenoyl-L-cysteine. ATP + N-((R)-Pantothenoyl)-L-cysteine <=> ADP + (R)-4'-Phosphopantothenoyl-L-cysteine (R04391, EC 2.7.1.33). Catalysed by type III pantothenate kinase: Tlet_0771.

This pathway is Pantothenate and CoA biosynthesis - Pseudothermotoga lettingae.
KEGG pathway tle00770
Class: Metabolism > Metabolism of cofactors and vitamins

[Modules complete in this genome]
Coenzyme A biosynthesis, pantothenate => CoA (M00120)
